Base excision repair - Mycobacterium intracellulare MOTT-02
KEGG pathway mit03410
Organism: Mycobacterium intracellulare MOTT-02 (Prokaryotes > Bacteria > Actinomycetota > Mycobacterium)
Derived from the reference map by orthology, which does not show that the pathway is active here.
Class: Genetic Information Processing > Replication and repair

Genes
  OCO_04000: hypothetical protein [K10773; EC 3.2.2.-, 4.2.99.18]
  OCO_36470: uracil-DNA glycosylase [K03648; EC 3.2.2.27]
  OCO_04730: mutY [K03575; EC 3.2.2.31]
  OCO_29260: 3-methyladenine DNA glycosylase [K03652; EC 3.2.2.21]
  OCO_29910: formamidopyrimidine DNA-glyxosylase [K10563; EC 3.2.2.23, 4.2.99.18]
  OCO_09340: hypothetical protein [K10563; EC 3.2.2.23, 4.2.99.18]
  OCO_36210: formamidopyrimidine-DNA glycosylase [K10563; EC 3.2.2.23, 4.2.99.18]
  OCO_17730: hypothetical protein [K05522; EC 3.2.2.-, 4.2.99.18]
  OCO_41340: hypothetical protein [K05522; EC 3.2.2.-, 4.2.99.18]
  OCO_16000: transcriptional regulator, AraC family protein [K13529; EC 3.2.2.21]
  OCO_12640: DNA-3-methyladenine glycosylase I [K01246; EC 3.2.2.20]
  OCO_15100: uracil-DNA glycosylase superfamily protein [K21929; EC 3.2.2.27]
  OCO_39330: hypothetical protein [K21929; EC 3.2.2.27]
  OCO_46290: exodeoxyribonuclease III [K01142; EC 3.1.11.2]
  OCO_43940: endonuclease IV [K01151; EC 3.1.21.2]
  OCO_29980: DNA polymerase I [K02335; EC 2.7.7.7]
  OCO_36870: NAD-dependent DNA ligase LigA [K01972; EC 6.5.1.2]
